EMBL GEMs Geobacter metallireducens GS 15: Murein Recycling
Organism: Geobacter metallireducens GS 15
23 reactions and 19 genes.
The model file names no subsystems; reactions are grouped by the subsystem or pathway that their identifiers have in BiGG, VMH, KEGG or MetaCyc, so a group may be only a fragment of its pathway.

- H2O + Three disacharide linked murein units (tetrapeptide crosslinked tetrapeptide (A2pm->D-ala) & tetrapeptide corsslinked tetrapeptide (A2pm->D-ala)) (middle of chain) → Three disacharide linked murein units (tetrapeptide crosslinked tetrapeptide (A2pm->D-ala), one uncrosslinked tetrapaptide) (middle of chain) in the periplasm. Murein D,D-endopeptidase (murein4px4px4p) (periplasm), no gene assigned.
- Three disacharide linked murein units (tetrapeptide crosslinked tetrapeptide (A2pm->D-ala), one uncrosslinked tetrapaptide) (middle of chain) → N-Acetyl-D-glucosamine(anhydrous)N-Acetylmuramyl-tetrapeptide + Two disacharide linked murein units, tetrapeptide corsslinked tetrapeptide (A2pm->D-ala) (middle of chain) in the periplasm. Murein lytic transglycosylase (murein4px4p4p) (periplasm), encoded by WP_004511891.1 or WP_004512700.1 or WP_004513131.1 or WP_004513478.1 or WP_011366060.1.
- N-Acetyl-D-glucosamine(anhydrous)N-Acetylmuramyl-tetrapeptide + H2O → L-alanine-D-glutamate-meso-2,6-diaminoheptanedioate-D-alanine + N-Acetyl-D-glucosamine(anhydrous)N-Acetylmuramic acid in the periplasm. N-Acetyl-D-glucosamine(anhydrous)N-Acetylmuramyl-tetrapeptide amidase (periplasm), encoded by WP_004511643.1 or WP_004512182.1.
- N-Acetyl-D-glucosamine(anhydrous)N-Acetylmuramic acid [periplasm] + H+ [periplasm] → N-Acetyl-D-glucosamine(anhydrous)N-Acetylmuramic acid [cytosol] + H+ [cytosol]. GlcNAc-anhMurNAc transport in via proton symport (periplasm), no gene assigned.
- N-Acetyl-D-glucosamine(anhydrous)N-Acetylmuramic acid + H2O → N-Acetyl-D-glucosamine + 1,6-anhydrous-N-Acetylmuramate in the cytosol. N-Acetyl-D-glucosamine(anhydrous)N-Acetylmuramyl beta -1,4-N-acetylglucosaminidase, encoded by WP_004512977.1 or WP_004513894.1 or WP_011366121.1.
- N-Acetyl-D-glucosamine + ATP → N-Acetyl-D-glucosamine 6-phosphate + ADP + H+ in the cytosol. N-acetylglucosamine kinase (EC 2.7.1.59), no gene assigned.
- 1,6-anhydrous-N-Acetylmuramate + ATP + H2O → N-acetylmuramate 6-phosphate + ADP + H+ in the cytosol. 1,6-anhydrous-N-Acetylmuramate kinase, no gene assigned.
- N-Acetyl-D-glucosamine(anhydrous)N-Acetylmuramyl-tetrapeptide [periplasm] + H+ [periplasm] → N-Acetyl-D-glucosamine(anhydrous)N-Acetylmuramyl-tetrapeptide [cytosol] + H+ [cytosol]. GlcNAc-anhMurNAc tetrapeptide transport in via proton symport (periplasm), no gene assigned.
- N-Acetyl-D-glucosamine(anhydrous)N-Acetylmuramyl-tetrapeptide + H2O → L-alanine-D-glutamate-meso-2,6-diaminoheptanedioate-D-alanine + N-Acetyl-D-glucosamine(anhydrous)N-Acetylmuramic acid in the cytosol. N-Acetyl-D-glucosamine(anhydrous)N-Acetylmuramyl-tetrapeptide amidase, encoded by WP_004511643.1 or WP_004512182.1.
- L-alanine-D-glutamate-meso-2,6-diaminoheptanedioate-D-alanine + H2O → L-alanine-D-glutamate-meso-2,6-diaminoheptanedioate + D-Alanine in the cytosol. Tetrapeptide L,D-carboxypeptidase, no gene assigned.
- L-alanine-D-glutamate-meso-2,6-diaminoheptanedioate + ATP + UDP-N-acetylmuramate → ADP + H+ + Phosphate + UDP-N-acetylmuramoyl-L-alanyl-D-gamma-glutamyl-meso-2,6-diaminopimelate in the cytosol. UDP-N-acetylmuramate:L-alanyl-gamma-D-glutamyl-meso-diaminopimelate ligase, no gene assigned.
- N-Acetyl-D-glucosamine(anhydrous)N-Acetylmuramyl-tetrapeptide + H2O → N-Acetyl-D-glucosamine + 1,6-anhydrous-N-Acetylmuramyl-tetrapeptide in the cytosol. N-Acetyl-D-glucosamine(anhydrous)N-Acetylmuramyl-tetrapeptide beta -1,4-N-acetylglucosaminidase, encoded by WP_004512977.1 or WP_004513894.1 or WP_011366121.1.
- 1,6-anhydrous-N-Acetylmuramyl-tetrapeptide + H2O → L-alanine-D-glutamate-meso-2,6-diaminoheptanedioate-D-alanine + 1,6-anhydrous-N-Acetylmuramate in the cytosol. Anhydrous-N-Acetylmuramyl-tetrapeptide amidase, encoded by WP_004511643.1 or WP_004512182.1.
- H2O + Two disacharide linked murein units, tetrapeptide corsslinked tetrapeptide (A2pm->D-ala) (middle of chain) → Two linked disacharide tetrapeptide murein units (uncrosslinked, middle of chain) in the periplasm. Murein D,D-endopeptidase (murein4px4p) (periplasm), no gene assigned.
- Two linked disacharide tetrapeptide murein units (uncrosslinked, middle of chain) → 2 N-Acetyl-D-glucosamine(anhydrous)N-Acetylmuramyl-tetrapeptide in the periplasm. Murein lytic transglycosylase (murein4p4p) (periplasm), encoded by WP_004511891.1 or WP_004512700.1 or WP_004513131.1 or WP_004513478.1 or WP_011366060.1.
- H2O + Two disacharide linked murein units, tripeptide crosslinked tripeptide (A2pm->A2pm) (middle of chain) → Two linked disacharide tripeptide murein units (uncrosslinked, middle of chain) in the periplasm. Murein L,D-endopeptidase (murein3px3p) (periplasm), encoded by WP_004511383.1 or WP_004511992.1 or WP_004512131.1 or WP_004512319.1 or WP_004513158.1 or WP_004513354.1 or WP_004514325.1 or WP_004514521.1 or WP_004514522.1.
- Two linked disacharide tripeptide murein units (uncrosslinked, middle of chain) → 2 N-Acetyl-D-glucosamine(anhydrous)N-Acetylmuramyl-tripeptide in the periplasm. Murein lytic transglycosylase (murein3p3p) (periplasm), encoded by WP_004511891.1 or WP_004512700.1 or WP_004513131.1 or WP_004513478.1 or WP_011366060.1.
- N-Acetyl-D-glucosamine(anhydrous)N-Acetylmuramyl-tripeptide [periplasm] + H+ [periplasm] → N-Acetyl-D-glucosamine(anhydrous)N-Acetylmuramyl-tripeptide [cytosol] + H+ [cytosol]. GlcNAc-anhMurNAc tripeptide transport in via proton symport (periplasm), no gene assigned.
- N-Acetyl-D-glucosamine(anhydrous)N-Acetylmuramyl-tripeptide + H2O → L-alanine-D-glutamate-meso-2,6-diaminoheptanedioate + N-Acetyl-D-glucosamine(anhydrous)N-Acetylmuramic acid in the cytosol. N-Acetyl-D-glucosamine(anhydrous)N-Acetylmuramyl-tripeptide amidase, encoded by WP_004511643.1 or WP_004512182.1.
- N-Acetyl-D-glucosamine(anhydrous)N-Acetylmuramyl-tripeptide + H2O → N-Acetyl-D-glucosamine + 1,6-anhydrous-N-Acetylmuramyl-tripeptide in the cytosol. N-Acetyl-D-glucosamine(anhydrous)N-Acetylmuramyl-tripeptide beta -1,4-N-acetylglucosaminidase, encoded by WP_004512977.1 or WP_004513894.1 or WP_011366121.1.
- 1,6-anhydrous-N-Acetylmuramyl-tripeptide + H2O → L-alanine-D-glutamate-meso-2,6-diaminoheptanedioate + 1,6-anhydrous-N-Acetylmuramate in the cytosol. Anhydrous-N-Acetylmuramyl-tripeptide amidase, encoded by WP_004511643.1 or WP_004512182.1.
- H2O + Two disacharide linked murein units, pentapeptide corsslinked tripeptide (A2pm->A2pm) (middle of chain) → Two linked disacharide pentapeptide and tripeptide murein units (uncrosslinked, middle of chain) in the periplasm. Murein L,D-endopeptidase (murein5px3p) (periplasm), encoded by WP_004511383.1 or WP_004511992.1 or WP_004512131.1 or WP_004512319.1 or WP_004513158.1 or WP_004513354.1 or WP_004514325.1 or WP_004514521.1 or WP_004514522.1.
- Two linked disacharide tetrapeptide and tripeptide murein units (uncrosslinked, middle of chain) → N-Acetyl-D-glucosamine(anhydrous)N-Acetylmuramyl-tripeptide + N-Acetyl-D-glucosamine(anhydrous)N-Acetylmuramyl-tetrapeptide in the periplasm. Murein lytic transglycosylase (murein4p3p) (periplasm), encoded by WP_004511891.1 or WP_004512700.1 or WP_004513131.1 or WP_004513478.1 or WP_011366060.1.